Virion - Human immunodeficiency virus - Globicephala melas (long-finned pilot whale)
KEGG pathway gmf03260
Organism: Globicephala melas (long-finned pilot whale) (Eukaryotes > Animals > Mammals > Artiodactyla)
Projected from a reference pathway through KEGG orthologs, so not all of it need apply to this organism.
Class: Genetic Information Processing > Information processing in viruses

Genes
  CCR5 (115846522): C-C chemokine receptor type 5 [K04180]
  CXCR4 (115867071): C-X-C chemokine receptor type 4 [K04189]
  CD4 (115841026): T-cell surface glycoprotein CD4 [K06454]
  CD209 (115865497): (RefSeq) CD209 antigen [K06563]
